# Vesicle trafficking > Golgi-ER retrograde trafficking > vesicle tethering > COG tethering complex > component COG6

Organism: Tripterygium wilfordii
Source: MapMan bin assignment (PLAZA 5.0)

Genes assigned to this bin (1):
- TWI79G0428

Identifier: 22.2.3.1.6
Parent bin: Vesicle trafficking > Golgi-ER retrograde trafficking > vesicle tethering > COG tethering complex
